Organism: Durio zibethinus
Source: MapMan bin assignment (PLAZA 5.0)

Genes assigned to this bin (1):
- Duzib114G0326

MapMan bin: Coenzyme metabolism > chlorophyll metabolism > chlorophyll catabolism > chlorophyll b reductase complex > component NOL
Identifier: 7.13.2.4.2
Parent bin: Coenzyme metabolism > chlorophyll metabolism > chlorophyll catabolism > chlorophyll b reductase complex
